One subsystem of EMBL GEMs Methyloversatilis discipulorum FAM1, a genome-scale metabolic model of Methyloversatilis discipulorum FAM1: 29 reactions and 26 genes.
The model file names no subsystems; reactions are grouped by the subsystem or pathway that their identifiers have in BiGG, VMH, KEGG or MetaCyc, so a group may be only a fragment of its pathway.

reaction | equation | compartment | EC | gene rule | PMID
Acetylornithine deacetylase | N2-Acetyl-L-ornithine + H2O -> Acetate + Ornithine | cytosol | 3.5.1.16 | - | -
Ornithine carbamoyltransferase | Carbamoyl phosphate + Ornithine <-> L-Citrulline + H+ + Phosphate | cytosol | 2.1.3.3 | argF | -
Argininosuccinate synthase | L-Aspartate + ATP + L-Citrulline -> AMP + N(omega)-(L-Arginino)succinate + H+ + Diphosphate | cytosol | 6.3.4.5 | METFAM1_RS0100980 | -
Argininosuccinate lyase | N(omega)-(L-Arginino)succinate <-> L-Arginine + Fumarate | cytosol | 4.3.2.1 | argH | -
Arginine decarboxylase | L-Arginine + H+ -> Agmatine + CO2 | cytosol | 4.1.1.19 | METFAM1_RS0113675 | -
Agmatinase | Agmatine + H2O -> Putrescine + Urea | cytosol | 3.5.3.11 | - | -
Putrescine Transaminase | 2-Oxoglutarate + Putrescine -> 4-Aminobutanal + L-Glutamate | cytosol | 2.6.1.82 | - | -
N-acetylglutamate synthase | Acetyl-CoA + L-Glutamate -> N-Acetyl-L-glutamate + Coenzyme A + H+ | cytosol | 2.3.1.1 | argJ or argA | -
Acetylglutamate kinase | N-Acetyl-L-glutamate + ATP -> N-Acetyl-L-glutamyl 5-phosphate + ADP | cytosol | 2.7.2.8 | argB | -
N-acetyl-g-glutamyl-phosphate reductase | N-Acetyl-L-glutamate 5-semialdehyde + Nicotinamide adenine dinucleotide phosphate + Phosphate <-> N-Acetyl-L-glutamyl 5-phosphate + H+ + Nicotinamide adenine dinucleotide phosphate - reduced | cytosol | 1.2.1.38 | argC | -
Acetylornithine transaminase | N2-Acetyl-L-ornithine + 2-Oxoglutarate <-> N-Acetyl-L-glutamate 5-semialdehyde + L-Glutamate | cytosol | 2.6.1.11 | METFAM1_RS0100970 | -
Glutamate 5-kinase | ATP + L-Glutamate -> ADP + L-Glutamate 5-phosphate | cytosol | 2.7.2.11 | proB | -
Glutamate-5-semialdehyde dehydrogenase | L-Glutamate 5-phosphate + H+ + Nicotinamide adenine dinucleotide phosphate - reduced -> L-Glutamate 5-semialdehyde + Nicotinamide adenine dinucleotide phosphate + Phosphate | cytosol | 1.2.1.41 | METFAM1_RS0111475 | -
L-glutamate 5-semialdehyde dehydratase (spontaneous) | L-Glutamate 5-semialdehyde -> 1-Pyrroline-5-carboxylate + H+ + H2O | cytosol | - | none (spontaneous) | -
Pyrroline-5-carboxylate reductase | 1-Pyrroline-5-carboxylate + 2 H+ + Nicotinamide adenine dinucleotide phosphate - reduced -> Nicotinamide adenine dinucleotide phosphate + L-Proline | cytosol | 1.5.1.2 | proC | -
2-keto-4-methylthiobutyrate transamination | L-Glutamate + 2-keto-4-methylthiobutyrate -> 2-Oxoglutarate + L-Methionine | cytosol | 2.6.1.5, 2.6.1.57 | METFAM1_RS0100830 or METFAM1_RS0102305 | -
4-aminobutyrate transaminase | 4-Aminobutanoate + 2-Oxoglutarate -> L-Glutamate + Succinic semialdehyde | cytosol | 2.6.1.19 | METFAM1_RS0100970 | -
Succinate-semialdehyde dehydrogenase (NAD) | H2O + Nicotinamide adenine dinucleotide + Succinic semialdehyde -> 2 H+ + Nicotinamide adenine dinucleotide - reduced + Succinate | cytosol | 1.2.1.24 | METFAM1_RS0118705 | -
Succinate-semialdehyde dehydrogenase (NADP) | H2O + Nicotinamide adenine dinucleotide phosphate + Succinic semialdehyde -> 2 H+ + Nicotinamide adenine dinucleotide phosphate - reduced + Succinate | cytosol | 1.2.1.79 | METFAM1_RS0118705 | -
Spermidine synthase | S-Adenosylmethioninamine + Putrescine -> 5-Methylthioadenosine + H+ + Spermidine | cytosol | 2.5.1.16 | METFAM1_RS0109020 or METFAM1_RS0102930 | -
5  methylthioadenosine phosphorylase | 5-Methylthioadenosine + Phosphate -> Adenine + 5-Methylthio-5-deoxy-D-ribose 1-phosphate | cytosol | 2.4.2.28 | METFAM1_RS0103630 | -
5-methylthioribose-1-phosphate isomerase | 5-Methylthio-5-deoxy-D-ribose 1-phosphate <-> 5-Methylthio-5-deoxy-D-ribulose 1-phosphate | cytosol | 5.3.1.23 | mtnA or METFAM1_RS0118015 | -
5-Methylthio-5-deoxy-D-ribulose 1-phosphate dehydratase | 5-Methylthio-5-deoxy-D-ribulose 1-phosphate -> H2O + 2,3-diketo-5-methylthio-1-phosphopentane | cytosol | 4.2.1.109 | - | -
2 3 diketo 5 methylthio 1 phosphopentane degradation reaction | 3 H2O + 2,3-diketo-5-methylthio-1-phosphopentane -> Formate + 6 H+ + Phosphate + 2-keto-4-methylthiobutyrate | cytosol | - | - | -
Ornithine cyclodeaminase | Ornithine -> Ammonium + L-Proline | cytosol | 4.3.1.12 | METFAM1_RS0109840 | -
Adenosylmethionine decarboxylase | S-Adenosyl-L-methionine + H+ -> S-Adenosylmethioninamine + CO2 | cytosol | 4.1.1.50 | speD | -
Aminopeptidase (pro-gly) | H2O + L-Prolinylglycine -> Glycine + L-Proline | cytosol | - | pepN or METFAM1_RS0109735 | -
Carbamoyl-phosphate synthase (glutamine-hydrolysing) | 2 ATP + L-Glutamine + H2O + Bicarbonate -> 2 ADP + Carbamoyl phosphate + L-Glutamate + 2 H+ + Phosphate | cytosol | 6.3.5.5 | carA or carB or (carA and carB) | -
5-methylthioribose kinase | 5-Methylthio-D-ribose + ATP -> ADP + H+ + 5-Methylthio-5-deoxy-D-ribose 1-phosphate | cytosol | 2.7.1.100 | METFAM1_RS0118015 | -

Genes: METFAM1_RS0100970, argB, argJ, argA, speD, argC, pepN, METFAM1_RS0109735, METFAM1_RS0113675, argH, METFAM1_RS0100980, carA, carB, METFAM1_RS0111475, proB, METFAM1_RS0103630, mtnA, METFAM1_RS0118015, argF, METFAM1_RS0109840, proC, METFAM1_RS0109020, METFAM1_RS0102930, METFAM1_RS0118705, METFAM1_RS0100830, METFAM1_RS0102305

Subsystem: Arginine and proline metabolism